Selenocysteinyl-tRNA(Sec) biosynthesis in Allorhizobium borbori

Class: Aminoacyl-tRNA biosynthesis. Proteins placed by automatic annotation (unreviewed entries).

Sub-pathway: L-seryl-tRNA(Sec) from L-serine and tRNA(Sec)
Step 1 of 1: serine--tRNA ligase (EC 6.1.1.11). Genes: serS (GGQ66_002171, A0A7W6P1I8)
  tRNA(Sec) + L-serine + ATP = L-seryl-tRNA(Sec) + AMP + diphosphate + H(+) [RHEA:42580]
  tRNA(Ser) + L-serine + ATP = L-seryl-tRNA(Ser) + AMP + diphosphate + H(+) [RHEA:12292]
